DTDP-L-rhamnose biosynthesis in Paenibacillus nuruki

Class: Carbohydrate biosynthesis. Proteins placed by automatic annotation (unreviewed entries).

Member: dTDP-4-dehydrorhamnose 3,5-epimerase (EC 5.1.3.13). Genes: rfbC (PTI45_04483, A0A1E3KXX8)
  dTDP-4-dehydro-6-deoxy-alpha-D-glucose = dTDP-4-dehydro-beta-L-rhamnose [RHEA:16969]
Other members. Genes: PTI45_03780 (A0A1E3KZ90), rfbD (PTI45_03242, A0A1E3L0J4)
